A KEGG organism pathway
Organism: Corynebacterium heidelbergense (Prokaryotes > Bacteria > Actinomycetota > Corynebacterium)
Genes are placed on KEGG's reference pathway by orthology. The organism may not use every step.

Reaction sequence 1
1) Pyruvate + Thiamin diphosphate => 2-(alpha-Hydroxyethyl)thiamine diphosphate. Pyruvate + Thiamin diphosphate <=> 2-(alpha-Hydroxyethyl)thiamine diphosphate + CO2 (R00014, EC 1.2.4.1). Catalysed by pyruvate dehydrogenase E1 component: aceE (CHEID_03745).
2) 2-(alpha-Hydroxyethyl)thiamine diphosphate + Enzyme N6-(lipoyl)lysine <=> [Dihydrolipoyllysine-residue acetyltransferase] S-acetyldihydrolipoyllysine + Thiamin diphosphate (R03270, EC 1.2.4.1). Catalysed by pyruvate dehydrogenase E1 component: aceE.
3) [Dihydrolipoyllysine-residue acetyltransferase] S-acetyldihydrolipoyllysine <=> Acetyl-CoA + Enzyme N6-(dihydrolipoyl)lysine. Acetyl-CoA + Enzyme N6-(dihydrolipoyl)lysine <=> CoA + [Dihydrolipoyllysine-residue acetyltransferase] S-acetyldihydrolipoyllysine (R02569, EC 2.3.1.12). Catalysed by pyruvate dehydrogenase E2 component (dihydrolipoyllysine-residue acetyltransferase): aceF (CHEID_03880).
  Alternative to steps 1-3: Pyruvate => Acetyl-CoA. Pyruvate + CoA + NAD+ <=> Acetyl-CoA + CO2 + NADH + H+ (R00209, EC 1.2.1.104). Catalysed by pyruvate dehydrogenase E1 component: aceE; dihydrolipoyl dehydrogenase: lpd (CHEID_09615); pyruvate dehydrogenase E2 component (dihydrolipoyllysine-residue acetyltransferase): aceF.
4) Enzyme N6-(dihydrolipoyl)lysine <=> Enzyme N6-(lipoyl)lysine. Enzyme N6-(dihydrolipoyl)lysine + NAD+ <=> Enzyme N6-(lipoyl)lysine + NADH + H+ (R07618, EC 1.8.1.4). Catalysed by dihydrolipoyl dehydrogenase: lpd.

Reaction sequence 2
1) Acetyl-CoA <=> Acetyl phosphate. Acetyl-CoA + Orthophosphate <=> CoA + Acetyl phosphate (R00230, EC 2.3.1.8). Catalysed by phosphate acetyltransferase: pta (CHEID_01330).
2) Acetyl phosphate <=> Acetate. ATP + Acetate <=> ADP + Acetyl phosphate (R00315, EC 2.7.2.1). Catalysed by acetate kinase: ackA (CHEID_01335).

Reaction sequence 3
1) Phosphoenolpyruvate + CO2 => Oxaloacetate. Orthophosphate + Oxaloacetate <=> H2O + Phosphoenolpyruvate + CO2 (R00345, EC 4.1.1.31). Catalysed by phosphoenolpyruvate carboxylase: ppc (CHEID_05175).
2) Oxaloacetate <=> (S)-Malate. (S)-Malate + NAD+ <=> Oxaloacetate + NADH + H+ (R00342, EC 1.1.1.37). Catalysed by malate dehydrogenase: mdh (CHEID_03265).

Further reactions
  Phosphoenolpyruvate => Pyruvate. ATP + Pyruvate <=> ADP + Phosphoenolpyruvate (R00200, EC 2.7.1.40). Catalysed by pyruvate kinase: pyk (CHEID_04350).
  Acetyl phosphate => Acetate. Acetyl phosphate + H2O <=> Acetate + Orthophosphate (R00317, EC 3.6.1.7). Catalysed by acylphosphatase: acyP (CHEID_06250).
  Acetyl-CoA => Acetoacetyl-CoA. 2 Acetyl-CoA <=> CoA + Acetoacetyl-CoA (R00238, EC 2.3.1.9). Catalysed by acetyl-CoA C-acetyltransferase: fadA (CHEID_00855), fadI (CHEID_04425), CHEID_08070.
  Acetyl-CoA => (S)-Malate. (S)-Malate + CoA <=> Acetyl-CoA + H2O + Glyoxylate (R00472, EC 2.3.3.9). Catalysed by malate synthase: glcB (CHEID_09570).
  Pyruvate => Acetate. Pyruvate + Ubiquinone + H2O <=> Acetate + Ubiquinol + CO2 (R03145, EC 1.2.5.1). Catalysed by pyruvate dehydrogenase (quinone): poxB2 (CHEID_03215).
  Acetate <=> Acetyl-CoA. Succinyl-CoA + Acetate <=> Acetyl-CoA + Succinate (R10343, EC 2.8.3.18). Catalysed by succinyl-CoA:acetate CoA-transferase: cat1 (CHEID_01950).
  Acetyl-CoA => Malonyl-CoA. ATP + Acetyl-CoA + HCO3- <=> ADP + Orthophosphate + Malonyl-CoA (R00742, EC 6.4.1.2). Catalysed by acetyl-CoA/propionyl-CoA/long-chain acyl-CoA carboxylase, biotin carboxylase, biotin carboxyl carrier protein: accC (CHEID_08500).
  Acetyl-CoA => alpha-Isopropylmalate. alpha-Isopropylmalate + CoA <=> Acetyl-CoA + 3-Methyl-2-oxobutanoic acid + H2O (R01213, EC 2.3.3.13). Catalysed by 2-isopropylmalate synthase: leuA (CHEID_09950).
  Phosphoenolpyruvate => Pyruvate. Nucleoside triphosphate + Pyruvate <=> NDP + Phosphoenolpyruvate (R02320, EC 2.7.1.40). Catalysed by pyruvate kinase: pyk.
  Oxaloacetate <=> Phosphoenolpyruvate. GTP + Oxaloacetate <=> GDP + Phosphoenolpyruvate + CO2 (R00431, EC 4.1.1.32). Catalysed by phosphoenolpyruvate carboxykinase (GTP): pckG (CHEID_00795).
  Oxaloacetate <=> Phosphoenolpyruvate. ITP + Oxaloacetate <=> IDP + Phosphoenolpyruvate + CO2 (R00726, EC 4.1.1.32). Catalysed by phosphoenolpyruvate carboxykinase (GTP): pckG.
  (S)-Malate <=> Fumarate. (S)-Malate <=> Fumarate + H2O (R01082, EC 4.2.1.2). Catalysed by fumarate hydratase, class II: fumC (CHEID_07575).
  (S)-Malate <=> Oxaloacetate. (S)-Malate + FAD <=> Oxaloacetate + FADH2 (R01257, EC 1.1.5.4). Catalysed by malate dehydrogenase (quinone): mqo (CHEID_06020).
  (S)-Lactate => Pyruvate. (S)-Lactate + 2 Ferricytochrome c <=> Pyruvate + 2 Ferrocytochrome c + 2 H+ (R00196, EC 1.1.2.3). Catalysed by L-lactate dehydrogenase (cytochrome): mdlB (CHEID_02875).
  (S)-Lactate <=> Pyruvate. (S)-Lactate + NAD+ <=> Pyruvate + NADH + H+ (R00703, EC 1.1.1.27). Catalysed by L-lactate dehydrogenase: ldhA (CHEID_00565).
  Ethanol <=> Acetaldehyde. Ethanol + NADP+ <=> Acetaldehyde + NADPH + H+ (R00746, EC 1.1.1.2). Catalysed by alcohol dehydrogenase (NADP+): adhC2 (CHEID_10295).
  Acetaldehyde <=> Acetate. Acetaldehyde + NADP+ + H2O <=> Acetate + NADPH + H+ (R00711, EC 1.2.1.-). Catalysed by aldehyde dehydrogenase: thcA (CHEID_01045).
  (R)-S-Lactoylglutathione => (R)-Lactate. (R)-S-Lactoylglutathione + H2O <=> Glutathione + (R)-Lactate (R01736, EC 3.1.2.6). Catalysed by hydroxyacylglutathione hydrolase: CHEID_05405.

Name of this pathway: Pyruvate metabolism - Corynebacterium heidelbergense
KEGG pathway chei00620
Class: Metabolism > Carbohydrate metabolism

Modules complete in this genome
  Phosphate acetyltransferase-acetate kinase pathway, acetyl-CoA => acetate (M00579)
  CAM (Crassulacean acid metabolism), dark (M00168)
  Pyruvate oxidation, pyruvate => acetyl-CoA (M00307)
